DTTP biosynthesis in Neolewinella aquimaris

Class: Pyrimidine metabolism. Proteins placed by automatic annotation (unreviewed entries).

Member: thymidylate synthase (EC 2.1.1.45). Genes: thyA (GGR28_001116, A0A840E3G5)
  dUMP + (6R)-5,10-methylene-5,6,7,8-tetrahydrofolate = 7,8-dihydrofolate + dTMP [RHEA:12104]
